# DNA damage response > homologous recombination repair (HR) > repair factor (MDC1)

Organism: Acer truncatum
Source: MapMan bin assignment (PLAZA 5.0)

Genes assigned to this bin (2):
- Atru.chr4.2739
- Atru.chr5.1286

Identifier: 14.3.5
Parent bin: DNA damage response > homologous recombination repair (HR)
